# Glycolysis / Gluconeogenesis - Mycobacterium intracellulare MOTT-02
KEGG pathway mit00010
Organism: Mycobacterium intracellulare MOTT-02 (Prokaryotes > Bacteria > Actinomycetota > Mycobacterium)
Projected from a reference pathway through KEGG orthologs, so not all of it need apply to this organism.
Class: Metabolism > Carbohydrate metabolism

Glycolysis is the process of converting glucose into pyruvate and generating small amounts of ATP (energy) and NADH (reducing power). It is a central pathway that produces important precursor metabolites: six-carbon compounds of glucose-6P and fructose-6P and three-carbon compounds of glycerone-P, glyceraldehyde-3P, glycerate-3P, phosphoenolpyruvate, and pyruvate. Acetyl-CoA, another important precursor metabolite, is produced by oxidative decarboxylation of pyruvate. When the enzyme genes of this pathway are examined in completely sequenced genomes, the reaction steps of three-carbon compounds from glycerone-P to pyruvate form a conserved core module, which is found in almost all organisms and which sometimes contains operon structures in bacterial genomes. Gluconeogenesis is a synthesis pathway of glucose from noncarbohydrate precursors. It is essentially a reversal of glycolysis with minor variations of alternative paths.

Glycolysis (Embden-Meyerhof pathway), glucose => pyruvate (module M00001, complete in this genome):
Step 1: alpha-D-Glucose => alpha-D-Glucose 6-phosphate. ATP + alpha-D-Glucose <=> ADP + alpha-D-Glucose 6-phosphate (R01786, EC 2.7.1.2). Catalysed by glucokinase: OCO_44040. Alternatively: Polyphosphate + alpha-D-Glucose <=> Polyphosphate + alpha-D-Glucose 6-phosphate (R02189, EC 2.7.1.63). Catalysed by polyphosphate glucokinase: OCO_34240.
Step 2: alpha-D-Glucose 6-phosphate <=> D-Fructose 6-phosphate (R13199, EC 5.3.1.9). Catalysed by glucose-6-phosphate isomerase: OCO_09360.
Step 3: D-Fructose 6-phosphate => D-Fructose 1,6-bisphosphate. ATP + D-Fructose 6-phosphate <=> ADP + D-Fructose 1,6-bisphosphate (R00756, EC 2.7.1.11). Catalysed by ATP-dependent phosphofructokinase / diphosphate-dependent phosphofructokinase: OCO_36770.
Step 4: D-Fructose 1,6-bisphosphate <=> Glycerone phosphate + D-Glyceraldehyde 3-phosphate (R01068, EC 4.1.2.13). Catalysed by fructose-bisphosphate aldolase, class I: OCO_51100; fructose-bisphosphate aldolase, class II: OCO_46950.
Step 5: Glycerone phosphate <=> D-Glyceraldehyde 3-phosphate. D-Glyceraldehyde 3-phosphate <=> Glycerone phosphate (R01015, EC 5.3.1.1). Catalysed by triosephosphate isomerase (TIM): OCO_31920.
Step 6: D-Glyceraldehyde 3-phosphate <=> 3-Phospho-D-glyceroyl phosphate. D-Glyceraldehyde 3-phosphate + Orthophosphate + NAD+ <=> 3-Phospho-D-glyceroyl phosphate + NADH + H+ (R01061, EC 1.2.1.12). Catalysed by glyceraldehyde 3-phosphate dehydrogenase (phosphorylating): OCO_31940.
Step 7: 3-Phospho-D-glyceroyl phosphate <=> 3-Phospho-D-glycerate. ATP + 3-Phospho-D-glycerate <=> ADP + 3-Phospho-D-glyceroyl phosphate (R01512, EC 2.7.2.3). Catalysed by phosphoglycerate kinase: OCO_31930.
Step 8: 3-Phospho-D-glycerate <=> 2-Phospho-D-glycerate. 2-Phospho-D-glycerate <=> 3-Phospho-D-glycerate (R01518, EC 5.4.2.11). Catalysed by 2,3-bisphosphoglycerate-dependent phosphoglycerate mutase: OCO_45540.
Step 9: 2-Phospho-D-glycerate <=> Phosphoenolpyruvate. 2-Phospho-D-glycerate <=> Phosphoenolpyruvate + H2O (R00658, EC 4.2.1.11). Catalysed by enolase 1/2/3: OCO_10510.
Step 10: Phosphoenolpyruvate => Pyruvate. ATP + Pyruvate <=> ADP + Phosphoenolpyruvate (R00200, EC 2.7.1.40). Catalysed by pyruvate kinase: OCO_30120.

Gluconeogenesis, oxaloacetate => fructose-6P (module M00003, complete in this genome):
Step 1: Oxaloacetate => Phosphoenolpyruvate. GTP + Oxaloacetate <=> GDP + Phosphoenolpyruvate + CO2 (R00431, EC 4.1.1.32). Catalysed by phosphoenolpyruvate carboxykinase (GTP): OCO_48880. Alternatively: ITP + Oxaloacetate <=> IDP + Phosphoenolpyruvate + CO2 (R00726, EC 4.1.1.32). Catalysed by phosphoenolpyruvate carboxykinase (GTP): OCO_48880.
Step 2: Phosphoenolpyruvate <=> 2-Phospho-D-glycerate. Reaction R00658 (OCO_10510), as in step 9 of module M00001.
Step 3: 2-Phospho-D-glycerate <=> 3-Phospho-D-glycerate. Reaction R01518 (OCO_45540), as in step 8 of module M00001.
Step 4: 3-Phospho-D-glycerate <=> 3-Phospho-D-glyceroyl phosphate. Reaction R01512 (OCO_31930), as in step 7 of module M00001.
Step 5: 3-Phospho-D-glyceroyl phosphate <=> D-Glyceraldehyde 3-phosphate. Reaction R01061 (OCO_31940), as in step 6 of module M00001.
Step 6: D-Glyceraldehyde 3-phosphate <=> Glycerone phosphate. Reaction R01015 (OCO_31920), as in step 5 of module M00001.
Step 7: Glycerone phosphate + D-Glyceraldehyde 3-phosphate <=> D-Fructose 1,6-bisphosphate. Reaction R01068 (OCO_51100, OCO_46950), as in step 4 of module M00001.
Step 8: D-Fructose 1,6-bisphosphate => D-Fructose 6-phosphate. D-Fructose 1,6-bisphosphate + H2O <=> D-Fructose 6-phosphate + Orthophosphate (R00762, EC 3.1.3.11). Catalysed by fructose-1,6-bisphosphatase II: OCO_11280; fructose-bisphosphatase: OCO_40230.

Pyruvate oxidation, pyruvate => acetyl-CoA (module M00307, complete in this genome):
Step 1: Pyruvate + Thiamin diphosphate => 2-(alpha-Hydroxyethyl)thiamine diphosphate. Pyruvate + Thiamin diphosphate <=> 2-(alpha-Hydroxyethyl)thiamine diphosphate + CO2 (R00014, EC 1.2.4.1). Catalysed by pyruvate dehydrogenase E1 component: OCO_21830.
Step 2: 2-(alpha-Hydroxyethyl)thiamine diphosphate + Enzyme N6-(lipoyl)lysine <=> [Dihydrolipoyllysine-residue acetyltransferase] S-acetyldihydrolipoyllysine + Thiamin diphosphate (R03270, EC 1.2.4.1). Catalysed by pyruvate dehydrogenase E1 component: OCO_21830.
Step 3: [Dihydrolipoyllysine-residue acetyltransferase] S-acetyldihydrolipoyllysine <=> Acetyl-CoA + Enzyme N6-(dihydrolipoyl)lysine. Acetyl-CoA + Enzyme N6-(dihydrolipoyl)lysine <=> CoA + [Dihydrolipoyllysine-residue acetyltransferase] S-acetyldihydrolipoyllysine (R02569, EC 2.3.1.12). Catalysed by pyruvate dehydrogenase E2 component (dihydrolipoyllysine-residue acetyltransferase): OCO_22230.
* Alternative to steps 1-3: Pyruvate => Acetyl-CoA. Pyruvate + CoA + NAD+ <=> Acetyl-CoA + CO2 + NADH + H+ (R00209, EC 1.2.1.104). Catalysed by pyruvate dehydrogenase E1 component: OCO_21830; dihydrolipoyl dehydrogenase: OCO_45820; pyruvate dehydrogenase E2 component (dihydrolipoyllysine-residue acetyltransferase): OCO_22230. Alternatively: 2 Reduced ferredoxin + Acetyl-CoA + CO2 + 2 H+ <=> 2 Oxidized ferredoxin + Pyruvate + CoA (R01196, EC 1.2.7.11). Catalysed by 2-oxoglutarate/2-oxoacid ferredoxin oxidoreductase subunit alpha: OCO_17820; 2-oxoglutarate/2-oxoacid ferredoxin oxidoreductase subunit beta: OCO_17830.
Step 4: Enzyme N6-(dihydrolipoyl)lysine <=> Enzyme N6-(lipoyl)lysine. Enzyme N6-(dihydrolipoyl)lysine + NAD+ <=> Enzyme N6-(lipoyl)lysine + NADH + H+ (R07618, EC 1.8.1.4). Catalysed by dihydrolipoyl dehydrogenase: OCO_45820.

Further reactions:
* alpha-D-Glucose <=> beta-D-Glucose (R01602, EC 5.1.3.3). Catalysed by aldose 1-epimerase: OCO_47090.
* beta-D-Glucose => beta-D-Glucose 6-phosphate. ATP + beta-D-Glucose <=> ADP + beta-D-Glucose 6-phosphate (R01600, EC 2.7.1.2). Catalysed by glucokinase: OCO_44040.
* beta-D-Glucose => beta-D-Glucose 6-phosphate. Polyphosphate + beta-D-Glucose <=> Polyphosphate + beta-D-Glucose 6-phosphate (R02187, EC 2.7.1.63). Catalysed by polyphosphate glucokinase: OCO_34240.
* alpha-D-Glucose 6-phosphate <=> beta-D-Glucose 6-phosphate (R02739, EC 5.3.1.9). Catalysed by glucose-6-phosphate isomerase: OCO_09360.
* alpha-D-Glucose 6-phosphate <=> beta-D-Fructose 6-phosphate (R02740, EC 5.3.1.9). Catalysed by glucose-6-phosphate isomerase: OCO_09360.
* D-Fructose 6-phosphate <=> D-Fructose 1,6-bisphosphate. Diphosphate + D-Fructose 6-phosphate <=> Orthophosphate + D-Fructose 1,6-bisphosphate (R00764, EC 2.7.1.90). Catalysed by ATP-dependent phosphofructokinase / diphosphate-dependent phosphofructokinase: OCO_36770.
* Pyruvate <=> Phosphoenolpyruvate. ATP + Pyruvate + Orthophosphate <=> AMP + Phosphoenolpyruvate + Diphosphate (R00206, EC 2.7.9.1). Catalysed by pyruvate, orthophosphate dikinase: OCO_11590.
* Acetate => Acetyl-CoA. ATP + Acetate + CoA <=> AMP + Diphosphate + Acetyl-CoA (R00235, EC 6.2.1.1). Catalysed by acetyl-CoA synthetase: OCO_04070.
* Acetaldehyde <=> Acetate. Acetaldehyde + NAD+ + H2O <=> Acetate + NADH + H+ (R00710, EC 1.2.1.3). Catalysed by aldehyde dehydrogenase (NAD+): OCO_06050, OCO_08120, OCO_11800, OCO_12500, OCO_13440, OCO_14280, OCO_17100, OCO_19020, OCO_33880, OCO_38460, OCO_48670, OCO_49740, OCO_50310.
* Acetaldehyde <=> Acetate. Acetaldehyde + NADP+ + H2O <=> Acetate + NADPH + H+ (R00711, EC 1.2.1.-). Catalysed by aldehyde dehydrogenase: OCO_45860.
* Ethanol <=> Acetaldehyde. Ethanol + NADP+ <=> Acetaldehyde + NADPH + H+ (R00746, EC 1.1.1.2). Catalysed by alcohol dehydrogenase (NADP+): OCO_37360.
* Ethanol <=> Acetaldehyde. Ethanol + NAD+ <=> Acetaldehyde + NADH + H+ (R00754, EC 1.1.1.1). Catalysed by S-(hydroxymethyl)glutathione dehydrogenase / alcohol dehydrogenase: OCO_05980, OCO_20830; alcohol dehydrogenase, propanol-preferring: OCO_26870.
* D-Glucose 1-phosphate <=> alpha-D-Glucose 6-phosphate (R00959, EC 5.4.2.2). Catalysed by phosphoglucomutase: OCO_38030.

Compounds on the reference map, across all species:
Pyruvate; Acetyl-CoA; D-Glucose; Acetate; Oxaloacetate; Thiamin diphosphate; Phosphoenolpyruvate; Acetaldehyde; D-Fructose 6-phosphate; D-Glucose 1-phosphate; Glycerone phosphate; D-Glyceraldehyde 3-phosphate; (S)-Lactate; 3-Phospho-D-glycerate; beta-D-Glucose; 3-Phospho-D-glyceroyl phosphate; alpha-D-Glucose; D-Fructose 1,6-bisphosphate; Ethanol; 2-Phospho-D-glycerate; alpha-D-Glucose 6-phosphate; 2,3-Bisphospho-D-glycerate; beta-D-Glucose 6-phosphate; Salicin; 2-(alpha-Hydroxyethyl)thiamine diphosphate; Arbutin; Arbutin 6-phosphate; Salicin 6-phosphate; Enzyme N6-(lipoyl)lysine; Enzyme N6-(dihydrolipoyl)lysine; [Dihydrolipoyllysine-residue acetyltransferase] S-acetyldihydrolipoyllysine

Modules complete in this genome:
* Glycolysis, core module involving three-carbon compounds (M00002)
* Gluconeogenesis, oxaloacetate => fructose-6P (M00003)
* Glycolysis (Embden-Meyerhof pathway), glucose => pyruvate (M00001)
* Pyruvate oxidation, pyruvate => acetyl-CoA (M00307)

Related pathways:
* Citrate cycle (TCA cycle); Pentose phosphate pathway; Starch and sucrose metabolism; Pyruvate metabolism; Propanoate metabolism; Carbon fixation by Calvin cycle
